Pyruvate metabolism in unclassified Faecalibacterium (metagenomic species pangenome msp_0690)
Subsystem of Gut microbiome atlas model msp_0690, a genome-scale metabolic model of unclassified Faecalibacterium (metagenomic species pangenome msp_0690). It holds 10 reactions.
The model file names no subsystems; reactions are grouped by the subsystem or pathway that their identifiers have in BiGG, VMH, KEGG or MetaCyc, so a group may be only a fragment of its pathway.

reaction | equation | compartment | EC | gene rule | PMID
rxn00145: (S)-Lactate:ferricytochrome-c 2-oxidoreductase | 2 Cytochrome c3+ + L-Lactate → Pyruvate + 2 H+ + 2 Cytochrome c2+ | cytosol | 1.1.2.3 | - | -
rxn00157: Acetyl-CoA:formate C-acetyltransferase | CoA + Pyruvate → Acetyl-CoA + Formate | cytosol | 2.3.1.54 | - | -
rxn00159: (S)-Malate:NADP+ oxidoreductase(oxaloacetate-decarboxylating) | NAD + L-Malate ⇌ NADH + CO2 + Pyruvate | cytosol | 1.1.1.38, 1.1.1.39, 1.1.1.40, 4.1.1.3 | - | -
rxn00161: (S)-Malate:NADP+ oxidoreductase(oxaloacetate-decarboxylating) | NADP + L-Malate ⇌ NADPH + CO2 + Pyruvate | cytosol | 1.1.1.38, 1.1.1.39, 1.1.1.40, 4.1.1.3 | - | -
rxn00151: ATP:pyruvate,orthophosphate phosphotransferase | PPi + AMP + Phosphoenolpyruvate → ATP + Phosphate + Pyruvate + H+ | cytosol | 2.7.9.1 | - | -
rxn00162: Oxaloacetate carboxy-lyase | Oxaloacetate + H+ → CO2 + Pyruvate | cytosol | 4.1.1.3 | - | -
rxn00227: Acetyl phosphate phosphohydrolase | H2O + Acetylphosphate → Phosphate + Acetate + 2 H+ | cytosol | 3.6.1.7 | - | -
rxn01274: S-(2-Hydroxyacyl)glutathione hydrolase | H2O + (R)-S-Lactoylglutathione → GSH + H+ + D-Lactate | cytosol | 3.1.2.6 | - | -
rxn01667: NTP:pyruvate O2-phosphotransferase | Phosphoenolpyruvate + NDP → Pyruvate + NTP | cytosol | 2.7.1.40 | - | -
rxn01834: (R)-S-Lactoylglutathione methylglyoxal-lyase (isomerizing) | (R)-S-Lactoylglutathione → GSH + 2-Oxopropanal | cytosol | 4.4.1.5 | - | -